Mureine biosynthesis in Rhodovulum sulfidophilum DSM 1374

Genome GCF_001633165.1 (Alphaproteobacteria); 11 of 11 orthologous groups present.

- MurA, UDP-N-acetylglucosamine enolpyruvyl transferase (COG0766; EC 2.5.1.7): A6W98_RS03685 (WP_042458072.1, 422 aa), A6W98_RS10175 (WP_042461090.1, 422 aa)
  phosphoenolpyruvate + UDP-N-acetyl-alpha-D-glucosamine = UDP-N-acetyl-3-O-(1-carboxyvinyl)-alpha-D-glucosamine + phosphate
- MurB, UDP-N-acetylmuramate dehydrogenase (COG0812; 1.3.1.98): A6W98_RS08375 (WP_042460208.1, 310 aa), A6W98_RS10180 (WP_042461091.1, 325 aa)
  UDP-N-acetyl-alpha-D-muramate + NADP(+) = UDP-N-acetyl-3-O-(1-carboxyvinyl)-alpha-D-glucosamine + NADPH + H(+)
- MurC, UDP-N-acetylmuramate-alanine ligase (COG0773; EC 6.3.2.8): A6W98_RS08395 (WP_042464783.1, 465 aa)
  UDP-N-acetyl-alpha-D-muramate + L-alanine + ATP = UDP-N-acetyl-alpha-D-muramoyl-L-alanine + ADP + phosphate + H(+)
- MurD, UDP-N-acetylmuramoylalanine-D-glutamate ligase (COG0771; EC 6.3.2.9): A6W98_RS16240 (WP_042463252.1, 467 aa)
  UDP-N-acetyl-alpha-D-muramoyl-L-alanine + D-glutamate + ATP = UDP-N-acetyl-alpha-D-muramoyl-L-alanyl-D-glutamate + ADP + phosphate + H(+)
- MurE, UDP-N-acetylmuramyl tripeptide synthase (COG0769; EC 6.3.2.13): A6W98_RS16260 (WP_042463262.1, 495 aa)
  UDP-N-acetyl-alpha-D-muramoyl-L-alanyl-D-glutamate + meso-2,6-diaminopimelate + ATP = UDP-N-acetyl-alpha-D-muramoyl-L-alanyl-gamma-D-glutamyl-meso-2,6-diaminopimelate + ADP + phosphate + H(+)
- MurF, UDP-N-acetylmuramyl pentapeptide synthase (COG0770; EC 6.3.2.10): A6W98_RS16255 (WP_042463259.1, 482 aa)
  UDP-N-acetyl-alpha-D-muramoyl-L-alanyl-gamma-D-glutamyl-L-lysine + D-alanyl-D-alanine + ATP = UDP-N-acetyl-alpha-D-muramoyl-L-alanyl-gamma-D-glutamyl-L-lysyl-D-alanyl-D-alanine + ADP + phosphate + H(+)
- Rfe, UDP-N-acetylmuramyl pentapeptide phosphotransferase/UDP-N-acetylglucosamine-1-phosphate transferase (COG0472; EC 2.7.8.13): A6W98_RS14750 (WP_081251956.1, 363 aa), A6W98_RS16250 (WP_042463257.1, 361 aa)
  UDP-N-acetyl-alpha-D-muramoyl-L-alanyl-gamma-D-glutamyl-L-lysyl-D-alanyl-D-alanine + di-trans,octa-cis-undecaprenyl phosphate = Mur2Ac(oyl-L-Ala-gamma-D-Glu-L-Lys-D-Ala-D-Ala)-di-trans,octa-cis-undecaprenyl diphosphate + UMP
- MurG, UDP-N-acetylglucosamine:LPS N-acetylglucosamine transferase (COG0707; EC 2.4.1.227): A6W98_RS08400 (WP_042460219.1, 364 aa)
  Mur2Ac(oyl-L-Ala-gamma-D-Glu-L-Lys-D-Ala-D-Ala)-di-trans,octa-cis-undecaprenyl diphosphate + UDP-N-acetyl-alpha-D-glucosamine = beta-D-GlcNAc-(1->4)-Mur2Ac(oyl-L-Ala-gamma-D-Glu-L-Lys-D-Ala-D-Ala)-di-trans,octa-cis-undecaprenyl diphosphate + UDP + H(+)
- MurI, Glutamate racemase (COG0796; EC 5.1.1.3): A6W98_RS10825 (WP_042461354.1, 270 aa)
  L-glutamate = D-glutamate
- DdlA, D-alanine-D-alanine ligase (COG1181; EC 6.3.2.4): A6W98_RS08370 (WP_072071667.1, 307 aa)
  2 D-alanine + ATP = D-alanyl-D-alanine + ADP + phosphate + H(+)
- Alr, Alanine racemase (COG0787; EC 5.1.1.1): A6W98_RS12300 (WP_042461864.1, 350 aa)
  L-alanine = D-alanine
